# Nicotinate and nicotinamide metabolism - Macrococcus brunensis
KEGG pathway mbru00760
Organism: Macrococcus brunensis (Prokaryotes > Bacteria > Bacilli > Macrococcus)
Projected from a reference pathway through KEGG orthologs, so not all of it need apply to this organism.
Class: Metabolism > Metabolism of cofactors and vitamins

[Reactions]
  Nicotinate D-ribonucleotide <=> Deamino-NAD+. ATP + Nicotinate D-ribonucleotide <=> Diphosphate + Deamino-NAD+ (R03005, EC 2.7.7.1, 2.7.7.18). Catalysed by nicotinate-nucleotide adenylyltransferase: nadD (MGG13_07145); HTH-type transcriptional regulator, transcriptional repressor of NAD biosynthesis genes: MGG13_08215.
  Deamino-NAD+ => NAD+. ATP + Deamino-NAD+ + Ammonia <=> AMP + Diphosphate + NAD+ (R00189, EC 6.3.1.5). Catalysed by NAD+ synthase: nadE (MGG13_09240).
  Succinate semialdehyde => Succinate. Succinate semialdehyde + NAD+ + H2O <=> Succinate + NADH + H+ (R00713, EC 1.2.1.16). Catalysed by succinate-semialdehyde dehydrogenase / glutarate-semialdehyde dehydrogenase: MGG13_00895.
  Succinate semialdehyde => Succinate. Succinate semialdehyde + NADP+ + H2O <=> Succinate + NADPH + H+ (R00714, EC 1.2.1.16, 1.2.1.79). Catalysed by succinate-semialdehyde dehydrogenase / glutarate-semialdehyde dehydrogenase: MGG13_00895.
  Nicotinate D-ribonucleotide <=> Nicotinate. Nicotinate D-ribonucleotide + Diphosphate + ADP + Orthophosphate <=> Nicotinate + 5-Phospho-alpha-D-ribose 1-diphosphate + ATP + H2O + H+ (R01724, EC 6.3.4.21). Catalysed by nicotinate phosphoribosyltransferase: MGG13_09245.
  Nicotinate D-ribonucleoside <=> Nicotinate. Nicotinate D-ribonucleoside + Orthophosphate <=> Nicotinate + alpha-D-Ribose 1-phosphate + H+ (R02295, EC 2.4.2.1). Catalysed by purine-nucleoside phosphorylase: deoD (MGG13_00725).
  Nicotinamide D-ribonucleotide <=> NAD+. ATP + Nicotinamide D-ribonucleotide <=> Diphosphate + NAD+ (R00137, EC 2.7.7.1, 2.7.7.18). Catalysed by nicotinate-nucleotide adenylyltransferase: nadD; HTH-type transcriptional regulator, transcriptional repressor of NAD biosynthesis genes: MGG13_08215.
  NAD+ => NADP+. ATP + NAD+ <=> ADP + NADP+ (R00104, EC 2.7.1.23). Catalysed by NAD+ kinase: MGG13_03865.
  Nicotinamide-beta-riboside <=> Nicotinamide. Nicotinamide-beta-riboside + Orthophosphate <=> Nicotinamide + alpha-D-Ribose 1-phosphate (R02294, EC 2.4.2.1). Catalysed by purine-nucleoside phosphorylase: deoD.
  Nicotinamide-beta-riboside => Nicotinamide D-ribonucleotide. ATP + Nicotinamide-beta-riboside <=> ADP + Nicotinamide D-ribonucleotide (R02324, EC 2.7.1.22). Catalysed by HTH-type transcriptional regulator, transcriptional repressor of NAD biosynthesis genes: MGG13_08215.
